# Cell cycle organisation > organelle division > mitochondrion and peroxisome division > dynamin-like protein (DRP3)

Organism: Fragaria vesca
Source: MapMan bin assignment (PLAZA 5.0)

Genes assigned to this bin (2):
- FvH4_2g11510
- FvH4_2g41351

Identifier: 13.6.2.1
Parent bin: Cell cycle organisation > organelle division > mitochondrion and peroxisome division
